One subsystem of 67827.25 (emmamglass/ProbioticsAndWomensHealth), a genome-scale metabolic model of Citrobacter werkmanii: 4 reactions and 19 genes.
The model file names no subsystems; reactions are grouped by the subsystem or pathway that their identifiers have in BiGG, VMH, KEGG or MetaCyc, so a group may be only a fragment of its pathway.
The model names genes by KEGG entries, such as noh:G5V57_32405. These are probably homologs, not this organism's own genes.

1. 4-Glutathionyl Cyclophosphamide Hydrolase, EC 2.5.1.18
   Aldophosphamide + GSH ⇌ 4-Glutathionyl cyclophosphamide + H2O  (cytosol)
   Genes: noh:G5V57_32405 or cie:AN232_12310 or cie:AN232_18580 or zpa:C3497_00910 or non:NOS3756_01140 or mrm:A7982_02346 or hsi:BOX17_13615 or cfd:CFNIH1_14315 or rei:IE4771_CH02449 or sjp:SJA_C1-19860 or hoh:Hoch_1299

2. 2-phenyl-1,3-propanediol monocarbamate:NAD+ oxidoreductase, EC 1.1.1.1
   2-Phenyl-1,3-propanediol monocarbamate + NAD ⇌ 3-Carbamoyl-2-phenylpropionaldehyde + NADH + H+  (cytosol)
   Genes: trb:HB776_05105 or cfd:CFNIH1_18300 or cfd:CFNIH1_07070 or snz:DC008_01095 or scl:sce0475 or hya:HY04AAS1_1631 or reh:H16_B1699 or rle:pRL100135

3. 4-hydroxy-5-phenyltetrahydro-1,3-oxazin-2-one:NAD+ oxidoreductase, EC 1.1.1.1
   4-Hydroxy-5-phenyltetrahydro-1,3-oxazin-2-one + NAD → 5-Phenyl-1,3-oxazinane-2,4-dione + NADH + H+  (cytosol)
   Genes: trb:HB776_05105 or cfd:CFNIH1_18300 or cfd:CFNIH1_07070 or snz:DC008_01095 or scl:sce0475 or hya:HY04AAS1_1631 or reh:H16_B1699 or rle:pRL100135

4. alcophosphamide:NAD+ oxidoreductase, EC 1.1.1.1
   NADH + H+ + Aldophosphamide ⇌ Alcophosphamide + NAD  (cytosol)
   Genes: trb:HB776_05105 or cfd:CFNIH1_18300 or cfd:CFNIH1_07070 or snz:DC008_01095 or scl:sce0475 or hya:HY04AAS1_1631 or reh:H16_B1699 or rle:pRL100135

Subsystem: Drug metabolism - cytochrome P450